Organism: Sebaldella termitidis ATCC 33386. Proteins placed by automatic annotation (unreviewed entries).

Sub-pathway: L-glutamate 5-semialdehyde from L-glutamate
Step 1 of 2: glutamate 5-kinase (EC 2.7.2.11). Genes: proB (Sterm_2805, D1AN45)
  L-glutamate + ATP = L-glutamyl 5-phosphate + ADP [RHEA:14877]
Step 2 of 2: glutamate-5-semialdehyde dehydrogenase (EC 1.2.1.41). Genes: proA (Sterm_2804, D1AN44)
  L-glutamate 5-semialdehyde + phosphate + NADP(+) = L-glutamyl 5-phosphate + NADPH + H(+) [RHEA:19541]

Sub-pathway: L-proline from L-glutamate 5-semialdehyde
Step 1 of 1: pyrroline-5-carboxylate reductase (EC 1.5.1.2). Genes: proC (Sterm_2788, D1AMQ8)
  L-proline + NAD(+) = (S)-1-pyrroline-5-carboxylate + NADH + 2 H(+) [RHEA:14105]
  L-proline + NADP(+) = (S)-1-pyrroline-5-carboxylate + NADPH + 2 H(+) [RHEA:14109]

Pathway: L-proline biosynthesis (amino-acid biosynthesis) in Sebaldella termitidis ATCC 33386.
